Organism: Sphingobium scionense. Proteins placed by automatic annotation (unreviewed entries).

Sub-pathway: L-homocysteine from O-succinyl-L-homoserine
Step 1 of 1. Genes: metZ (GGQ90_001272, A0A7W6LNI6)
  O-succinyl-L-homoserine + hydrogen sulfide = L-homocysteine + succinate [RHEA:27826]

Sub-pathway: L-homoserine from L-aspartate
Step 1 of 3: aspartate kinase (EC 2.7.2.4). Genes: GGQ90_001883 (A0A7W6PU87)
  L-aspartate + ATP = 4-phospho-L-aspartate + ADP [RHEA:23776]
Step 2 of 3: aspartate-semialdehyde dehydrogenase (EC 1.2.1.11). Genes: asd (GGQ90_001022, A0A7W6LMS2)
  L-aspartate 4-semialdehyde + phosphate + NADP(+) = 4-phospho-L-aspartate + NADPH + H(+) [RHEA:24284]

Sub-pathway: O-acetyl-L-homoserine from L-homoserine
Step 1 of 1: homoserine O-acetyltransferase (EC 2.3.1.31). Genes: metAA (GGQ90_000655, A0A7W6LM70), metXA (GGQ90_001407, A0A7W6LP59)
  L-homoserine + acetyl-CoA = O-acetyl-L-homoserine + CoA [RHEA:13701]

Not placed at a step:
Other members. Genes: GGQ90_001522 (A0A7W6PW08)

Pathway: L-methionine biosynthesis via de novo pathway (amino-acid biosynthesis) in Sphingobium scionense.
